Phosphatidylethanolamine biosynthesis in Polystyrenella longa

Class: Phospholipid metabolism. Proteins placed by automatic annotation (unreviewed entries).

Sub-pathway: phosphatidylethanolamine from CDP-diacylglycerol
Step 2 of 2: phosphatidylserine decarboxylase (EC 4.1.1.65). Genes: psd (Pla110_13380, A0A518CK86)
  a 1,2-diacyl-sn-glycero-3-phospho-L-serine + H(+) = a 1,2-diacyl-sn-glycero-3-phosphoethanolamine + CO2 [RHEA:20828]
